Alginate biosynthesis in Paenibacillus rigui

Class: Glycan biosynthesis. Proteins placed by automatic annotation (unreviewed entries).

Other members. Genes: CF651_31145 (A0A229UG99)
